A KEGG organism pathway
Organism: Corynebacterium pseudokroppenstedtii (Prokaryotes > Bacteria > Actinomycetota > Corynebacterium)
Genes are placed on KEGG's reference pathway by orthology. The organism may not use every step.
Only part of this genome's gene assignments is listed here.

Reactions:
  Selenate => Adenylyl selenate. ATP + Selenate <=> Diphosphate + Adenylyl selenate (R04929, EC 2.7.7.4). Catalysed by sulfate adenylyltransferase subunit 1: Q0N40_08610; sulfate adenylyltransferase subunit 2: cysD (Q0N40_08615).
  L-Selenocystathionine => Selenohomocysteine. L-Selenocystathionine + H2O <=> Selenohomocysteine + Ammonia + Pyruvate (R04941, EC 4.4.1.13). Catalysed by cysteine-S-conjugate beta-lyase: Q0N40_06975.
  Selenohomocysteine => L-Selenomethionine. Selenohomocysteine + 5-Methyltetrahydropteroyltri-L-glutamate <=> L-Selenomethionine + Tetrahydropteroyltri-L-glutamate (R09365, EC 2.1.1.13, 2.1.1.14). Catalysed by 5-methyltetrahydrofolate--homocysteine methyltransferase: metH (Q0N40_04915); 5-methyltetrahydropteroyltriglutamate--homocysteine methyltransferase: metE (Q0N40_08765).
  L-Selenomethionine => Selenomethionyl-tRNA(Met). ATP + L-Selenomethionine + tRNA(Met) <=> AMP + Diphosphate + Selenomethionyl-tRNA(Met) (R04773, EC 6.1.1.10). Catalysed by methionyl-tRNA synthetase: metG (Q0N40_02940).
  Selenite => Hydrogen selenide. Hydrogen selenide + 3 NADP+ + 3 H2O <=> Selenite + 3 NADPH + 5 H+ (R03596, EC 1.8.1.9). Catalysed by thioredoxin reductase (NADPH): trxB (Q0N40_10810).
  Methylselenic acid => Methaneselenol. 2 NADPH + 2 H+ + Methylselenic acid <=> 2 NADP+ + 2 H2O + Methaneselenol (R09372, EC 1.8.1.9). Catalysed by thioredoxin reductase (NADPH): trxB.

This pathway is Selenocompound metabolism - Corynebacterium pseudokroppenstedtii.
KEGG pathway cpsk00450
Class: Metabolism > Metabolism of other amino acids
